# Pentose phosphate pathway - Thermotoga petrophila RKU-10
KEGG pathway tnp00030
Organism: Thermotoga petrophila RKU-10 (Prokaryotes > Bacteria > Thermotogota > Thermotoga)
Derived from the reference map by orthology, which does not show that the pathway is active here.
Class: Metabolism > Carbohydrate metabolism

## Pentose phosphate pathway (Pentose phosphate cycle) (module M00004, complete in this genome)
Step 1: beta-D-Glucose 6-phosphate => D-Glucono-1,5-lactone 6-phosphate. beta-D-Glucose 6-phosphate + NADP+ <=> D-Glucono-1,5-lactone 6-phosphate + NADPH + H+ (R02736, EC 1.1.1.363, 1.1.1.49). Catalysed by glucose-6-phosphate 1-dehydrogenase: Tnap_1615. Alternatively: beta-D-Glucose 6-phosphate + NAD+ <=> D-Glucono-1,5-lactone 6-phosphate + NADH + H+ (R10907, EC 1.1.1.363). Catalysed by glucose-6-phosphate 1-dehydrogenase: Tnap_1615.
Step 2: D-Glucono-1,5-lactone 6-phosphate => 6-Phospho-D-gluconate. D-Glucono-1,5-lactone 6-phosphate + H2O <=> 6-Phospho-D-gluconate (R02035, EC 3.1.1.31). Catalysed by 6-phosphogluconolactonase: Tnap_1616.
Step 3: 6-Phospho-D-gluconate => D-Ribulose 5-phosphate. 6-Phospho-D-gluconate + NADP+ <=> D-Ribulose 5-phosphate + CO2 + NADPH + H+ (R01528, EC 1.1.1.44). Catalysed by 6-phosphogluconate dehydrogenase: Tnap_0220. Alternatively: 6-Phospho-D-gluconate + NAD+ <=> D-Ribulose 5-phosphate + CO2 + NADH + H+ (R10221, EC 1.1.1.343). Catalysed by 6-phosphogluconate dehydrogenase: Tnap_0220.
Step 4: D-Ribulose 5-phosphate <=> D-Xylulose 5-phosphate (R01529, EC 5.1.3.1). Catalysed by ribulose-phosphate 3-epimerase: Tnap_1088.
Step 5: From the product of step 3: D-Ribulose 5-phosphate <=> D-Ribose 5-phosphate. D-Ribose 5-phosphate <=> D-Ribulose 5-phosphate (R01056, EC 5.3.1.6). Catalysed by ribose 5-phosphate isomerase B: Tnap_1687.
Step 6: D-Ribose 5-phosphate + D-Xylulose 5-phosphate <=> Sedoheptulose 7-phosphate + D-Glyceraldehyde 3-phosphate. Sedoheptulose 7-phosphate + D-Glyceraldehyde 3-phosphate <=> D-Ribose 5-phosphate + D-Xylulose 5-phosphate (R01641, EC 2.2.1.1). Catalysed by transketolase: Tnap_1052.
Step 7: Sedoheptulose 7-phosphate + D-Glyceraldehyde 3-phosphate <=> D-Erythrose 4-phosphate + D-Fructose 6-phosphate (R08575, EC 2.2.1.2). Catalysed by transaldolase: Tnap_0933.
Step 8: D-Erythrose 4-phosphate + D-Xylulose 5-phosphate <=> D-Fructose 6-phosphate + D-Glyceraldehyde 3-phosphate. D-Fructose 6-phosphate + D-Glyceraldehyde 3-phosphate <=> D-Erythrose 4-phosphate + D-Xylulose 5-phosphate (R01067, EC 2.2.1.1). Catalysed by transketolase: Tnap_1052.
Step 9: D-Fructose 6-phosphate <=> alpha-D-Glucose 6-phosphate. alpha-D-Glucose 6-phosphate <=> D-Fructose 6-phosphate (R13199, EC 5.3.1.9). Catalysed by glucose-6-phosphate isomerase: Tnap_1418.
Step 10: alpha-D-Glucose 6-phosphate <=> beta-D-Glucose 6-phosphate (R02739, EC 5.3.1.9). Catalysed by glucose-6-phosphate isomerase: Tnap_1418.

## Formaldehyde assimilation, ribulose monophosphate pathway (module M00345, partly present)
Step 1: D-Ribulose 5-phosphate + Formaldehyde <=> D-arabino-Hex-3-ulose 6-phosphate. Reaction R05338. No gene is listed for this step.
Step 2: D-arabino-Hex-3-ulose 6-phosphate <=> D-Fructose 6-phosphate. Reaction R05339. No gene is listed for this step.
Step 3: D-Fructose 6-phosphate => D-Fructose 1,6-bisphosphate. ATP + D-Fructose 6-phosphate <=> ADP + D-Fructose 1,6-bisphosphate (R00756, EC 2.7.1.11). Catalysed by 6-phosphofructokinase 1: Tnap_0839; ATP-dependent phosphofructokinase / diphosphate-dependent phosphofructokinase: Tnap_0921.
Step 4: D-Fructose 1,6-bisphosphate <=> D-Glyceraldehyde 3-phosphate. D-Fructose 1,6-bisphosphate <=> Glycerone phosphate + D-Glyceraldehyde 3-phosphate (R01068, EC 4.1.2.13). Catalysed by fructose-bisphosphate aldolase, class II: Tnap_0903; fructose-bisphosphate aldolase, class I: Tnap_0944.

## Further reactions
2-Dehydro-3-deoxy-6-phospho-D-gluconate <=> D-Glyceraldehyde 3-phosphate + Pyruvate (R05605, EC 4.1.2.14). Catalysed by 2-dehydro-3-deoxyphosphogluconate aldolase / (4S)-4-hydroxy-2-oxoglutarate aldolase: Tnap_0696.
D-Ribose 5-phosphate <=> 5-Phospho-alpha-D-ribose 1-diphosphate. ATP + D-Ribose 5-phosphate <=> AMP + 5-Phospho-alpha-D-ribose 1-diphosphate (R01049, EC 2.7.6.1). Catalysed by ribose-phosphate pyrophosphokinase: Tnap_1178.
2-Dehydro-3-deoxy-D-gluconate => 2-Dehydro-3-deoxy-6-phospho-D-gluconate. ATP + 2-Dehydro-3-deoxy-D-gluconate <=> ADP + 2-Dehydro-3-deoxy-6-phospho-D-gluconate (R01541, EC 2.7.1.45). Catalysed by 2-dehydro-3-deoxygluconokinase: Tnap_0697.
D-Fructose 6-phosphate <=> D-Fructose 1,6-bisphosphate. Diphosphate + D-Fructose 6-phosphate <=> Orthophosphate + D-Fructose 1,6-bisphosphate (R00764, EC 2.7.1.90). Catalysed by ATP-dependent phosphofructokinase / diphosphate-dependent phosphofructokinase: Tnap_0921.
alpha-D-Glucose 6-phosphate <=> beta-D-Fructose 6-phosphate (R02740, EC 5.3.1.9). Catalysed by glucose-6-phosphate isomerase: Tnap_1418.
D-Gluconic acid => 6-Phospho-D-gluconate. ATP + D-Gluconic acid <=> ADP + 6-Phospho-D-gluconate (R01737, EC 2.7.1.12). Catalysed by gluconokinase: Tnap_0225.
D-Glycerate => 2-Phospho-D-glycerate. D-Glycerate + ATP <=> 2-Phospho-D-glycerate + ADP (R08572, EC 2.7.1.165). Catalysed by glycerate 2-kinase: Tnap_1223.
D-Ribose <=> D-Ribose 5-phosphate. ATP + D-Ribose <=> ADP + D-Ribose 5-phosphate (R01051, EC 2.7.1.15). Catalysed by ribokinase: Tnap_1790.
alpha-D-Ribose 1-phosphate <=> D-Ribose 5-phosphate (R01057, EC 5.4.2.7). Catalysed by phosphopentomutase: Tnap_0797.
2-Deoxy-D-ribose 1-phosphate <=> 2-Deoxy-D-ribose 5-phosphate (R02749, EC 5.4.2.7). Catalysed by phosphopentomutase: Tnap_0797.
2-Deoxy-D-ribose 5-phosphate <=> D-Glyceraldehyde 3-phosphate. 2-Deoxy-D-ribose 5-phosphate <=> D-Glyceraldehyde 3-phosphate + Acetaldehyde (R01066, EC 4.1.2.4). Catalysed by deoxyribose-phosphate aldolase: Tnap_1249.
Deoxyribose <=> 2-Deoxy-D-ribose 5-phosphate. 2-Deoxy-D-ribose 5-phosphate + ADP <=> Deoxyribose + ATP (R02750, EC 2.7.1.15). Catalysed by ribokinase: Tnap_1790.

## Modules complete in this genome
Glucuronate degradation, glucuronate => pyruvate + glyceraldehyde-3P (M00061)
Pentose phosphate pathway (Pentose phosphate cycle) (M00004)
PRPP biosynthesis, ribose-5P => PRPP (M00005)
Pentose phosphate pathway, oxidative phase, glucose-6P => ribulose-5P (M00006)
Pentose phosphate pathway, non-oxidative phase, fructose-6P => ribose-5P (M00007)
